Clusters of the STRING functional association network
Organism: Equus caballus

Mixed, incl. Regulation of mitochondrial fission, and MIRO domain: PINK1, BCL2L13, MUL1, MFN2, MIEF2, RHOT2, MFN1, CISD2, USP35, MYO19, PGAM5, RHOT1, FIS1, MARCHF5, MFF, DNM1L, TRAK1, PRKN, USP30
Positive regulation of mitochondrial fission, and Mitofusin family: PINK1, BCL2L13, MFN2, MIEF2, MFN1, USP35, PGAM5, FIS1, MARCHF5, MFF, DNM1L, PRKN, USP30
Mitofusin family, and Mitochondrion to lysosome transport: PINK1, MFN2, MFN1, FIS1, MFF, PRKN
Mixed, incl. FACT complex, and DNA primase activity: GJA10, TONSL, PRIMPOL, LOC100052108, RFWD3, SMARCAL1, MMS22L
BNIP3, and Cupric reductase activity: BNIP3, STEAP4, BNIP3L, ENSECAP00000040460, STEAP3
Processing of SMDT1, and Regulation of Apoptosis: OMA1, MCUR1, C1QBP, STOM, MCUB, MICU2, PHB2, STOML2, SMDT1, PARL, OPA1, AFG3L2, PHB, ENSECAP00000039988, MCU, YME1L1, MICU1, MICU3
Processing of SMDT1, and Regulation of Apoptosis: OMA1, C1QBP, STOM, PHB2, STOML2, PARL, OPA1, AFG3L2, PHB, ENSECAP00000039988, YME1L1
Regulation of Apoptosis, and Peptidase M41: OMA1, STOML2, PARL, OPA1, AFG3L2, YME1L1
Prohibitin, and Band-7 stomatin-like: C1QBP, STOM, PHB2, PHB, ENSECAP00000039988
Uniplex complex: MCUB, MICU2, SMDT1, MCU, MICU1
Mixed, incl. Pore complex, and ADP/ATP carrier protein, eukaryotic type: PRKCE, TSPO2, C9, SLC25A31, PPID, VDAC1, SLC25A6, VDAC2, C5, SLC25A4, TSPO, STAR, MARCKSL1, PPIF, SLC25A5, PLEKHA7, C8B, C7, ASIC2, MYLK4, C6, C8A, VDAC3
Mixed, incl. ADP/ATP carrier protein, eukaryotic type, and Porin activity: PRKCE, TSPO2, SLC25A31, PPID, VDAC1, SLC25A6, VDAC2, SLC25A4, TSPO, STAR, MARCKSL1, PPIF, SLC25A5, MYLK4, VDAC3
ADP/ATP carrier protein, eukaryotic type, and Porin activity: SLC25A31, PPID, VDAC1, SLC25A6, VDAC2, SLC25A4, TSPO, PPIF, SLC25A5, VDAC3
Porin activity, and ADP/ATP carrier protein, eukaryotic type: VDAC1, SLC25A6, VDAC2, SLC25A5, VDAC3
Membrane attack complex: C9, C5, C8B, C6, C8A
Intermembrane space protein MIX23, and Positive regulation of DNA duplex unwinding: CCDC58, ENSECAP00000024939, ENSECAP00000033993, ENSECAP00000038979, RBIS
Mixed, incl. Phosphate ion transmembrane transport, and Mitochondrial pyruvate carrier: MPC2, SLC25A53, RNF26, TC2N, IQCH, SLC25A43, XKR7, SLC25A26, SLC25A20, PCMTD1, SLC25A46, SLC37A4, ENSECAP00000027629, LOC100056850, ENSECAP00000028225, SLC25A32, SLC25A29, SLC20A2, SLC25A15, TMPO, CALM3, MPC1, CA5B, SLC25A24, MRPL12
Mitochondrial carrier protein, and Phosphate transport: SLC25A53, RNF26, TC2N, SLC25A43, XKR7, SLC25A26, SLC25A20, PCMTD1, SLC25A46, SLC37A4, ENSECAP00000028225, SLC25A32, SLC25A29, SLC20A2, SLC25A15, TMPO, CALM3, CA5B, SLC25A24, MRPL12
Mitochondrial carrier protein, and Protein-L-isoaspartate(D-aspartate) O-methyltransferase (PCMT): SLC25A53, TC2N, SLC25A43, XKR7, SLC25A26, PCMTD1, SLC25A46, SLC25A32, SLC25A15, SLC25A24, MRPL12
Mixed, incl. NAD transmembrane transport, and Mitochondrial membrane fission: SLC25A53, SLC25A43, SLC25A26, SLC25A46, SLC25A15, SLC25A24
Ribonuclease H2 complex, and RNase H: ADI1, RNASEH2A, C13H16orf72, RNASEH2B, RNASEH2C, NUDT13
Mixed, incl. Mitochondrial phosphate ion transmembrane transport, and Phosphate transport: RNF26, SLC37A4, ENSECAP00000028225, SLC20A2, TMPO, CA5B
Mitochondrial pyruvate carrier, and Malate transport: MPC2, IQCH, ENSECAP00000027629, LOC100056850, MPC1
Mixed, incl. Motor learning, and Sel1-like repeats.: FDCSP, TACO1, COA7, KAAG1, LOC106780978
Cellular iron ion homeostasis, and Metabolism of porphyrins: HMOX1, FTH1-2, FTHL17, F6V8B9_HORSE, F7DZX9_HORSE, LOC100050801, F7CIK3_HORSE, CCDC6, HEPH, FTH1, F7DFS7_HORSE, ENDOV, F6SJC9_HORSE, CP, SRFBP1, ALAD, ABCB6, CPOX, HMOX2, UROS, TBRG4, FXN, SLC40A1, F6T5T1_HORSE, LOC100062082, TFRC, TFR2, HFE, NAALAD2, TMPRSS6, HAMP, LOC111772143, HMBS, ENSECAP00000028592, LOC100059942, HJV, ENSECAP00000032158, BLVRA, SLC11A2, FECH, SLC11A1, ENSECAP00000036628, LOC111771951, UROD, NCOA4, LOC100058533, FTL, ENSECAP00000049194, TPM1
Cellular iron ion homeostasis, and Protoporphyrinogen IX metabolic process: HMOX1, FTH1-2, FTHL17, F6V8B9_HORSE, F7DZX9_HORSE, LOC100050801, F7CIK3_HORSE, CCDC6, HEPH, FTH1, F7DFS7_HORSE, ENDOV, F6SJC9_HORSE, CP, SRFBP1, ALAD, CPOX, HMOX2, UROS, TBRG4, FXN, SLC40A1, F6T5T1_HORSE, LOC100062082, TFRC, TFR2, HFE, TMPRSS6, HAMP, HMBS, ENSECAP00000028592, HJV, BLVRA, SLC11A2, FECH, SLC11A1, UROD, NCOA4, LOC100058533, FTL, ENSECAP00000049194
Porphyrin and chlorophyll metabolism, and Cellular iron ion homeostasis: HMOX1, FTH1-2, LOC100050801, CCDC6, HEPH, FTH1, ENDOV, F6SJC9_HORSE, CP, ALAD, CPOX, HMOX2, UROS, FXN, SLC40A1, LOC100062082, TFRC, TFR2, HFE, TMPRSS6, HAMP, HMBS, HJV, BLVRA, SLC11A2, FECH, SLC11A1, UROD, NCOA4, LOC100058533, FTL, ENSECAP00000049194
Cellular iron ion homeostasis: FTH1-2, LOC100050801, CCDC6, HEPH, FTH1, F6SJC9_HORSE, SLC40A1, TFRC, TFR2, HFE, TMPRSS6, HAMP, HJV, SLC11A2, SLC11A1, NCOA4, LOC100058533, FTL, ENSECAP00000049194
HFE-transferrin receptor complex, and Ferroportin-1: HEPH, SLC40A1, TFRC, TFR2, HFE, TMPRSS6, HAMP, HJV, LOC100058533, ENSECAP00000049194
HFE-transferrin receptor complex: TFRC, TFR2, HFE, HAMP, HJV
Ferritin, conserved site, and Thyroid cancer: FTH1-2, LOC100050801, CCDC6, NCOA4, FTL
Metabolism of porphyrins, and Wybutosine metabolic process: HMOX1, ENDOV, CP, ALAD, CPOX, HMOX2, UROS, FXN, LOC100062082, HMBS, BLVRA, FECH, UROD
Protoporphyrinogen IX biosynthetic process: ALAD, CPOX, UROS, HMBS, UROD
Heme catabolic process, and Porphyrin biosynthesis: HMOX1, CP, HMOX2, FXN, BLVRA, FECH
Ferritin: FTHL17, F6V8B9_HORSE, F7DZX9_HORSE, F7CIK3_HORSE, F6T5T1_HORSE
Mixed, incl. MAGE homology domain, winged helix WH1 motif, and Establishment of Sister Chromatid Cohesion: MAGED2, LOC111771547, LOC111772117, MAGEB18, LOC100061607, LOC106781348, MAGEE2, LOC100052033, NCAPG2, NCAPG, NCAPH, F7DPY1_HORSE, ESCO2, STAG3, LOC111771567, ESCO1, RAD21, NSMCE4A, F6PW44_HORSE, NCAPD2, NCAPD3, SMC2, NCAPH2, NIPBL, F6VHQ0_HORSE, SMC6, SMC4, SMC3, REC8, NSMCE2, ENSECAP00000023331, LOC100053484, LOC111771822, SMC2-2, NSMCE1, MAGEB16, ENSECAP00000028813, SMC5, LOC111771603, MAGEB5, STAG2, ENSECAP00000034699, MAU2, CDCA5, ENSECAP00000037443, LOC100053050, LOC100058248, PDS5A, STAG1, SMC1B, LOC111771609, PDS5B, SMC1A, WAPL, LOC111771608
Glutamate carboxypeptidase 2-like: ABCB6, NAALAD2, LOC111772143, ENSECAP00000032158, LOC111771951
Iron-sulfur cluster assembly, and Respiratory chain complex II assembly: SDHAF1, SDHAF3, F7DRV1_HORSE, CIAO3, IBA57, NARF, MMS19, CIAO2A, CIAO2B, NUBP2, NFU1, CIAO1, LIAS, LIPT2, LYRM1, SDHAF2, ISCU, GLRX5, TMEM127, SDHAF4, LIPM, NFS1, LYRM2, LYRM4, ENSECAP00000024743, ISCA2, ZNF821, ENSECAP00000027234, ENSECAP00000027804, MOCOS, SLC25A38, ENSECAP00000034428, GLRX3, BOLA2B, SCLY, HSCB, ENSECAP00000041588, ENSECAP00000041607, CIAPIN1, BOLA1, LYRM9, NDOR1
Iron-sulfur cluster assembly, and BolA-like protein 2: F7DRV1_HORSE, CIAO3, IBA57, NARF, MMS19, CIAO2A, CIAO2B, NUBP2, NFU1, CIAO1, LIAS, LIPT2, ISCU, GLRX5, LIPM, NFS1, LYRM4, ENSECAP00000024743, ISCA2, ZNF821, ENSECAP00000027234, ENSECAP00000027804, MOCOS, SLC25A38, ENSECAP00000034428, GLRX3, BOLA2B, SCLY, HSCB, ENSECAP00000041588, ENSECAP00000041607, CIAPIN1, BOLA1, NDOR1
Iron-sulfur cluster assembly, and BolA-like protein 2: F7DRV1_HORSE, CIAO3, IBA57, NARF, MMS19, CIAO2A, CIAO2B, NFU1, CIAO1, ISCU, GLRX5, NFS1, LYRM4, ENSECAP00000024743, ISCA2, ENSECAP00000027234, ENSECAP00000027804, MOCOS, SLC25A38, ENSECAP00000034428, GLRX3, BOLA2B, SCLY, ENSECAP00000041588, ENSECAP00000041607, CIAPIN1, BOLA1, NDOR1
